A KEGG organism pathway
Organism: Falco rusticolus (gyrfalcon) (Eukaryotes > Animals > Birds > Falconiformes)
The steps and any description are KEGG's general ones. This genome's genes are matched to them by orthology.
Only part of this genome's gene assignments is listed here.

Interactions and regulation (reference wiring, genes placed by orthology)
- Key: -> activation, -| inhibition, => induced expression, =| repressed expression, --- binding, -+- dissociation, ..> indirect effect, -/- lost interaction, ... state change.
- NCBP1 --- NCBP2; UPF1
- CLP1 --- PCF11
- the complex of FIP1L1/119157148 [FIP1L1] + CPSF3 + CPSF2 + CPSF4 --- the complex of WDR33 + WDR82 + PPP1CC/PPP1CA/PPP1CB + SSU72
- the complex of UPF1 + UPF2 + UPF3A/UPF3B --- GSPT1
- GSPT1 --- PABPC1/PABPC4/PABPC1L
- SMG1 --- PPP2CB group (PPP2CB, PPP2CA, PPP2R2A, PPP2R2C, PPP2R2B, PPP2R2D, PPP2R3B, PPP2R3C, PPP2R5C, PPP2R5E, PPP2R5A, PPP2R5D, 119157101 [PPP2R3]); SMG7
- SMG1 -> UPF1 (phosphorylation, binding/association)
- SMG7 --- UPF1
- PPP2CB group --- SMG6
- SMG6 --- UPF1

Genes
- RNMT (119144034): mRNA (guanine-N7-)-methyltransferase [K00565; EC 2.1.1.56]
- GSPT1 (119147842): peptide chain release factor subunit 3 [K03267]
- PPP2R2A (119140284): serine/threonine-protein phosphatase 2A regulatory subunit B [K04354]
- PPP2R2C (119146875): serine/threonine-protein phosphatase 2A regulatory subunit B [K04354]
- PPP2R2B (119152695): serine/threonine-protein phosphatase 2A regulatory subunit B [K04354]
- PPP2R2D (119153225): serine/threonine-protein phosphatase 2A regulatory subunit B [K04354]
- PPP2CB (119150396): serine/threonine-protein phosphatase 2A catalytic subunit [K04382; EC 3.1.3.16]
- PPP2CA (119152303): serine/threonine-protein phosphatase 2A catalytic subunit [K04382; EC 3.1.3.16]
- PPP1CC (119142501): serine/threonine-protein phosphatase PP1 catalytic subunit [K06269; EC 3.1.3.16]
- PPP1CA (119154918): serine/threonine-protein phosphatase PP1 catalytic subunit [K06269; EC 3.1.3.16]
- PPP1CB (119155910): serine/threonine-protein phosphatase PP1 catalytic subunit [K06269; EC 3.1.3.16]
- SMG1 (119146109): serine/threonine-protein kinase SMG1 [K08873; EC 2.7.11.1]
- SMG6 (119141615): protein SMG6 [K11124; EC 3.1.-.-]
- PPP2R3B (119142833): serine/threonine-protein phosphatase 2A regulatory subunit B'' [K11583]
- PPP2R3C (119151801): serine/threonine-protein phosphatase 2A regulatory subunit B'' [K11583]
- 119157101: serine/threonine-protein phosphatase 2A regulatory subunit B'' [K11583]
- PPP2R5C (119150729): serine/threonine-protein phosphatase 2A regulatory subunit B' [K11584]
- PPP2R5E (119150991): serine/threonine-protein phosphatase 2A regulatory subunit B' [K11584]
- PPP2R5A (119156234): serine/threonine-protein phosphatase 2A regulatory subunit B' [K11584]
- PPP2R5D (119156238): serine/threonine-protein phosphatase 2A regulatory subunit B' [K11584]
- RBM8A (119140171): RNA-binding protein 8A [K12876]
- MAGOH (119155657): protein mago nashi [K12877]
- ALYREF (119154825): THO complex subunit 4 [K12881]
- NCBP1 (119141104): nuclear cap-binding protein subunit 1 [K12882]
- NCBP2 (119157478): nuclear cap-binding protein subunit 2 [K12883]
- EIF4A3 (119149593): ATP-dependent RNA helicase [K13025; EC 5.6.2.7]
- PABPC1 (119144673): polyadenylate-binding protein [K13126]
- PABPC4 (119144863): polyadenylate-binding protein [K13126]
- PABPC1L (119155126): polyadenylate-binding protein [K13126]
- SRRM1 (119144085): serine/arginine repetitive matrix protein 1 [K13171]
- NXT2 (119157237): NTF2-related export protein 1/2 [K14285]
- CASC3 (119158842): protein CASC3 [K14323]
- RNPS1 (119146418): RNA-binding protein with serine-rich domain 1 [K14325]
- UPF1 (119146197): regulator of nonsense transcripts 1 [K14326; EC 5.6.2.5, 5.6.2.3]
- UPF2 (119147986): regulator of nonsense transcripts 2 [K14327]
- UPF3A (119143155): regulator of nonsense transcripts 3A isoform X1 [K14328]
- UPF3B (119157178): regulator of nonsense transcripts 3 [K14328]
- PAPOLA (119150701): poly(A) polymerase [K14376; EC 2.7.7.19]
- PABPN1L (119157984): polyadenylate-binding protein 2 [K14396]
- NUDT21 (119158066): cleavage and polyadenylation specificity factor subunit 5 [K14397]
- CLP1 (119154955): polyribonucleotide 5'-hydroxyl-kinase [K14399; EC 2.7.1.78]
- PCF11 (119143032): pre-mRNA cleavage complex 2 protein Pcf11 [K14400]
- CPSF2 (119150937): cleavage and polyadenylation specificity factor subunit 2 [K14402]
- CPSF3 (119150154): cleavage and polyadenylation specificity factor subunit 3 [K14403; EC 3.1.27.-]
- CPSF4 (119146968): cleavage and polyadenylation specificity factor subunit 4 [K14404]
- FIP1L1 (119146030): pre-mRNA 3'-end-processing factor FIP1 [K14405]
- 119157148: pre-mRNA 3'-end-processing factor FIP1 [K14405]
- CSTF1 (119155143): cleavage stimulation factor subunit 1 [K14406]
- CSTF2 (119157405): cleavage stimulation factor subunit 2 [K14407]
- CSTF3 (119154656): cleavage stimulation factor subunit 3 [K14408]
- SMG7 (119155808): protein SMG7 [K14409]
- HBS1L (119149725): elongation factor 1 alpha-like protein [K14416]
- WDR82 (119145864): COMPASS component SWD2 [K14962]
- WDR33 (119156686): polyadenylation factor subunit 2 [K15542]
- SSU72 (119144001): RNA polymerase II subunit A C-terminal domain phosphatase SSU72 [K15544; EC 3.1.3.16]
- 119144467: ATP-dependent RNA helicase DDX19/DBP5 [K18655; EC 5.6.2.7]
- GLE1 (119154029): nucleoporin GLE1 [K18723]
- TARDBP (119145073): TAR DNA-binding protein 43 [K23600]

The pathway described above: mRNA surveillance pathway - Falco rusticolus (gyrfalcon)
KEGG pathway frs03015
Class: Genetic Information Processing > Translation
